A KEGG organism pathway
Organism: Ornithinimicrobium sp. INDO-MA30-4 (Prokaryotes > Bacteria > Actinomycetota > Ornithinimicrobium)
Derived from the reference map by orthology, which does not show that the pathway is active here.
Only part of this genome's gene assignments is listed here.

## Genes
  dnaB (L0A91_13080): replicative DNA helicase [K02314; EC 5.6.2.3]
  dnaN (L0A91_12630): DNA polymerase III subunit beta [K02338; EC 2.7.7.7]

This pathway is DNA replication - Ornithinimicrobium sp. INDO-MA30-4.
KEGG pathway ord03030
Class: Genetic Information Processing > Replication and repair

A complex network of interacting proteins and enzymes is required for DNA replication. Generally, DNA replication follows a multistep enzymatic pathway. At the DNA replication fork, a DNA helicase (DnaB or MCM complex) precedes the DNA synthetic machinery and unwinds the duplex parental DNA in cooperation with the SSB or RPA. On the leading strand, replication occurs continuously in a 5 to 3 direction, whereas on the lagging strand, DNA replication occurs discontinuously by synthesis and joining of short Okazaki fragments. In prokaryotes, the leading strand replication apparatus consists of a DNA polymerase (pol III core), a sliding clamp (beta), and a clamp loader (gamma delta complex). The DNA primase (DnaG) is needed to form RNA primers. Normally, during replication of the lagging-strand DNA template, an RNA primer is removed either by an RNase H or by the 5 to 3 exonuclease activity of DNA pol I, and the DNA ligase joins the Okazaki fragments. In eukaryotes, three DNA polymerases (alpha, delta, and epsilon) have been identified. DNA primase forms a permanent complex with DNA polymerase alpha. PCNA and RFC function as a clamp and a clamp loader. FEN 1 and RNase H1 remove the RNA from the Okazaki fragments and DNA ligase I joins the DNA.
